Organism: Nonomuraea zeae. Proteins placed by automatic annotation (unreviewed entries).

Member: ribonucleoside-diphosphate reductase (EC 1.17.4.1). Genes: ETD85_26885 (A0A5S4GDW5), ETD85_26880 (A0A5S4GFB2)
  a 2'-deoxyribonucleoside 5'-diphosphate + [thioredoxin]-disulfide + H2O = a ribonucleoside 5'-diphosphate + [thioredoxin]-dithiol [RHEA:23252]

Pathway: DNA replication (genetic information processing) in Nonomuraea zeae.
